EMBL GEMs Fibrobacter intestinalis ATCC 43854: Purine and Pyrimidine Biosynthesis
Organism: Fibrobacter intestinalis ATCC 43854
24 reactions and 22 genes.
The model file names no subsystems; reactions are grouped by the subsystem or pathway that their identifiers have in BiGG, VMH, KEGG or MetaCyc, so a group may be only a fragment of its pathway.

1. Adenylosuccinate synthase, EC 6.3.4.4
   L-Aspartate + GTP + IMP => N6-(1,2-Dicarboxyethyl)-AMP + GDP + 2 H+ + Phosphate  (cytosol)
   Genes: WP_078777275.1

2. Adenylsuccinate lyase, EC 4.3.2.2
   N6-(1,2-Dicarboxyethyl)-AMP <=> AMP + Fumarate  (cytosol)
   Genes: WP_073306233.1

3. Adenylosuccinate lyase, EC 4.3.2.2
   (S)-2-[5-Amino-1-(5-phospho-D-ribosyl)imidazole-4-carboxamido]succinate <=> 5-Amino-1-(5-Phospho-D-ribosyl)imidazole-4-carboxamide + Fumarate  (cytosol)
   Genes: WP_073306233.1

4. Phosphoribosylaminoimidazolecarboxamide formyltransferase, EC 2.1.2.3
   10-Formyltetrahydrofolate + 5-Amino-1-(5-Phospho-D-ribosyl)imidazole-4-carboxamide <=> 5-Formamido-1-(5-phospho-D-ribosyl)imidazole-4-carboxamide + 5,6,7,8-Tetrahydrofolate  (cytosol)
   Genes: WP_078775828.1

5. IMP cyclohydrolase, EC 3.5.4.10
   H2O + IMP <=> 5-Formamido-1-(5-phospho-D-ribosyl)imidazole-4-carboxamide  (cytosol)
   Genes: WP_078775828.1

6. Phosphoribosylglycinamide formyltransferase, EC 2.1.2.2
   10-Formyltetrahydrofolate + N1-(5-Phospho-D-ribosyl)glycinamide <=> N2-Formyl-N1-(5-phospho-D-ribosyl)glycinamide + H+ + 5,6,7,8-Tetrahydrofolate  (cytosol)
   Genes: WP_078775715.1

7. Phosphoribosylformylglycinamidine synthase, EC 6.3.5.3
   ATP + N2-Formyl-N1-(5-phospho-D-ribosyl)glycinamide + L-Glutamine + H2O => ADP + 2-(Formamido)-N1-(5-phospho-D-ribosyl)acetamidine + L-Glutamate + H+ + Phosphate  (cytosol)
   Genes: WP_078776392.1

8. Phosphoribosylaminoimidazole synthase, EC 6.3.3.1
   ATP + 2-(Formamido)-N1-(5-phospho-D-ribosyl)acetamidine => ADP + 5-amino-1-(5-phospho-D-ribosyl)imidazole + 2 H+ + Phosphate  (cytosol)
   Genes: WP_078777424.1

9. Aspartate carbamoyltransferase, EC 2.1.3.2
   L-Aspartate + Carbamoyl phosphate => N-Carbamoyl-L-aspartate + H+ + Phosphate  (cytosol)
   Genes: WP_073303916.1

10. Dihydroorotase, EC 3.5.2.3
   (S)-Dihydroorotate + H2O <=> N-Carbamoyl-L-aspartate + H+  (cytosol)
   Genes: WP_078775343.1 or WP_078775488.1

11. CTP synthase (glutamine), EC 6.3.4.2
   ATP + L-Glutamine + H2O + UTP => ADP + CTP + L-Glutamate + 2 H+ + Phosphate  (cytosol)
   Genes: WP_078776128.1

12. Dihydoorotic acid dehydrogenase (quinone8)
   (S)-Dihydroorotate + Ubiquinone-8 => Orotate + Ubiquinol-8  (cytosol)
   Genes: WP_078776638.1

13. Orotate phosphoribosyltransferase, EC 2.4.2.10
   Orotidine 5'-phosphate + Diphosphate <=> Orotate + 5-Phospho-alpha-D-ribose 1-diphosphate  (cytosol)
   Genes: WP_078775616.1

14. Glutamine phosphoribosyldiphosphate amidotransferase, EC 2.4.2.14
   L-Glutamine + H2O + 5-Phospho-alpha-D-ribose 1-diphosphate => L-Glutamate + Diphosphate + 5-Phospho-beta-D-ribosylamine  (cytosol)
   Genes: WP_078776253.1 or WP_078777018.1

15. Phosphoribosylglycinamide synthase, EC 6.3.4.13
   ATP + Glycine + 5-Phospho-beta-D-ribosylamine <=> ADP + N1-(5-Phospho-D-ribosyl)glycinamide + H+ + Phosphate  (cytosol)
   Genes: WP_078777215.1

16. GAR transformylase-T, EC 2.1.2.-
   ATP + Formate + N1-(5-Phospho-D-ribosyl)glycinamide => ADP + N2-Formyl-N1-(5-phospho-D-ribosyl)glycinamide + H+ + Phosphate  (cytosol)
   Genes: WP_078776095.1

17. Dihydroorotic acid (menaquinone-8)
   (S)-Dihydroorotate + Menaquinone 8 => Menaquinol 8 + Orotate  (cytosol)
   Genes: WP_078776638.1

18. Dihydoorotic acid dehydrogenase  irreversible, EC 1.3.99.11
   (S)-Dihydroorotate + O2 => Hydrogen peroxide + Orotate  (cytosol)
   Genes: WP_078776638.1

19. IMP dehydrogenase, EC 1.1.1.205
   H2O + IMP + NAD+ => H+ + NADH + Xanthosine 5'-phosphate  (cytosol)
   Genes: WP_078775634.1

20. GMP synthase, EC 6.3.5.2
   ATP + Ammonium + Xanthosine 5'-phosphate => AMP + GMP + 2 H+ + Diphosphate  (cytosol)
   Genes: WP_078775704.1 or WP_078776121.1

21. Guanylate kinase  GMPdATP, EC 2.7.4.8
   DATP + GMP <=> DADP + GDP  (cytosol)
   Genes: WP_073302503.1

22. GMP synthase, EC 6.3.5.2
   ATP + L-Glutamine + H2O + Xanthosine 5'-phosphate => AMP + L-Glutamate + GMP + 2 H+ + Diphosphate  (cytosol)
   Genes: WP_078775704.1 or WP_078776121.1

23. Orotidine-5'-phosphate decarboxylase, EC 4.1.1.23
   H+ + Orotidine 5'-phosphate => CO2 + UMP  (cytosol)
   Genes: WP_078776458.1

24. Phosphoribosylaminoimidazolesuccinocarboxamide synthase, EC 6.3.2.6
   5-amino-1-(5-phospho-D-ribosyl)imidazole-4-carboxylate + L-Aspartate + ATP => (S)-2-[5-Amino-1-(5-phospho-D-ribosyl)imidazole-4-carboxamido]succinate + ADP + H+ + Phosphate  (cytosol)
   Genes: WP_078775560.1

Genes: WP_073306233.1, WP_078777275.1, WP_078775828.1, WP_073303916.1, WP_078776128.1, WP_078776638.1, WP_078775343.1, WP_078775488.1, WP_078775715.1, WP_078776095.1, WP_073302503.1, WP_078776253.1, WP_078777018.1, WP_078775704.1, WP_078776121.1, WP_078775634.1, WP_078776458.1, WP_078775616.1, WP_078777215.1, WP_078777424.1, WP_078775560.1, WP_078776392.1